Organism: Lupinus albus
Source: MapMan bin assignment (PLAZA 5.0)

Genes assigned to this bin (3):
- Lalb_Chr18g0059921
- Lalb_Chr05g0218191
- Lalb_Chr20g0122261

MapMan bin: Lipid metabolism > lipid degradation > sphingolipid degradation > sphingosine kinase
Identifier: 5.7.5.3
Parent bin: Lipid metabolism > lipid degradation > sphingolipid degradation
